# Degradation of flavonoids - Cellulomonas fimi
KEGG pathway cfi00946
Organism: Cellulomonas fimi (Prokaryotes > Bacteria > Actinomycetota > Cellulomonas)
Genes are placed on KEGG's reference pathway by orthology. The organism may not use every step.
Class: Metabolism > Biosynthesis of other secondary metabolites

Flavonoids are polyphenolic compounds with the C6-C3-C6 skeleton structure. Natural flavonoids, including their O-glycoside and C-glycoside forms, are synthesized as plant secondary metabolites and thus ubiquitously found in foods of plant origin. Because of the potential health benefits of dietary flavonoids, there has been much interest in characterizing the involvement of gut microbiome and identifying key metabolites and their interactions. For example, equol metabolized from soy products is known to have estrogenic activity.

## Reactions
* Daidzin => Daidzein. Daidzin + H2O <=> Daidzein + beta-D-Glucose (R13051, EC 3.2.1.21). Catalysed by beta-glucosidase: Celf_0140, Celf_0468, Celf_0583, Celf_2053, Celf_2791, Celf_3372, Celf_3472; beta-glucosidase: Celf_2783.
* Genistin => Genistein. Genistin + H2O <=> Genistein + beta-D-Glucose (R13052, EC 3.2.1.21). Catalysed by beta-glucosidase: Celf_0140, Celf_0468, Celf_0583, Celf_2053, Celf_2791, Celf_3372, Celf_3472; beta-glucosidase: Celf_2783.
* Rutin => Isoquercitrin. Rutin + H2O <=> Isoquercitrin + beta-L-Rhamnose (R13063, EC 3.2.1.40). Catalysed by alpha-L-rhamnosidase: Celf_2980.
* Isoquercitrin => Quercetin. Isoquercitrin + H2O <=> Quercetin + beta-D-Glucose (R13065, EC 3.2.1.21). Catalysed by beta-glucosidase: Celf_0140, Celf_0468, Celf_0583, Celf_2053, Celf_2791, Celf_3372, Celf_3472; beta-glucosidase: Celf_2783.
* Naringin => Naringenin 7-O-beta-D-glucoside. Naringin + H2O <=> Naringenin 7-O-beta-D-glucoside + beta-L-Rhamnose (R13064, EC 3.2.1.40). Catalysed by alpha-L-rhamnosidase: Celf_2980.
* Naringenin 7-O-beta-D-glucoside => Naringenin. Naringenin 7-O-beta-D-glucoside + H2O <=> Naringenin + beta-D-Glucose (R13081, EC 3.2.1.21). Catalysed by beta-glucosidase: Celf_0140, Celf_0468, Celf_0583, Celf_2053, Celf_2791, Celf_3372, Celf_3472; beta-glucosidase: Celf_2783.
